Lipoprotein biosynthesis (N-acyl transfer) in Kolteria novifilia

Class: Protein modification. Proteins placed by automatic annotation (unreviewed entries).

Member: apolipoprotein N-acyltransferase (EC 2.3.1.269). Genes: lnt (Pan216_36430, A0A518B746)
  N-terminal S-1,2-diacyl-sn-glyceryl-L-cysteinyl-[lipoprotein] + a glycerophospholipid = N-acyl-S-1,2-diacyl-sn-glyceryl-L-cysteinyl-[lipoprotein] + a 2-acyl-sn-glycero-3-phospholipid + H(+) [RHEA:48228]
